L-valine biosynthesis in Saccharomyces kudriavzevii IFO 1802

Class: Amino-acid biosynthesis. Proteins placed by automatic annotation (unreviewed entries).

Sub-pathway: L-valine from pyruvate
Step 1 of 4: acetolactate synthase (EC 2.2.1.6). Genes: YMR108W (SKUD_133207, J4U0A9)
  2 pyruvate + H(+) = (2S)-2-acetolactate + CO2 [RHEA:25249]

Not placed at a step:
Other members. Genes: YCL009C (SKUD_193902, J5P5Z1)
